alpha-Linolenic acid metabolism - Bacillus sonorensis
KEGG pathway bson00592
Organism: Bacillus sonorensis (Prokaryotes > Bacteria > Bacilli > Bacillus)
The steps and any description are KEGG's general ones. This genome's genes are matched to them by orthology.
Class: Metabolism > Lipid metabolism

Reactions:
  3-Oxo-OPC8-CoA => OPC6-CoA. OPC6-CoA + Acetyl-CoA <=> CoA + 3-Oxo-OPC8-CoA (R07891, EC 2.3.1.16). Catalysed by acetyl-CoA acyltransferase: S101395_04199.
  3-Oxo-OPC6-CoA => OPC4-CoA. OPC4-CoA + Acetyl-CoA <=> CoA + 3-Oxo-OPC6-CoA (R07895, EC 2.3.1.16). Catalysed by acetyl-CoA acyltransferase: S101395_04199.
  3-Oxo-OPC4-CoA => (+)-7-Isojasmonic acid CoA. (+)-7-Isojasmonic acid CoA + Acetyl-CoA <=> CoA + 3-Oxo-OPC4-CoA (R07899, EC 2.3.1.16). Catalysed by acetyl-CoA acyltransferase: S101395_04199.
